Path2Models BMID000000141403: Glycerolipid metabolism
Organism: Burkholderia ambifaria (strain MC40-6)
16 reactions and 25 genes.
The model assigns no subsystems; reactions are grouped by the KEGG pathway of their KEGG reaction, so a group may be only a fragment of its pathway. Arrows are two-way because the pipeline did not curate directions.

reaction | equation | compartment | EC | gene rule | PMID
MNXR2756_i: ATP:(R)-glycerate 3-phosphotransferase | H(+) + 3-phospho-D-glycerate + ADP <-> D-glycerate + ATP | intracellular | 2.7.1.31 | BamMC406_1843 or MetaCyc_GH38_1891_MONOMER | -
MNXR2740_i: D-Glyceraldehyde:NAD+ oxidoreductase | H2O + D-glyceraldehyde + NAD(+) <-> 2 H(+) + NADH(2-) + D-glycerate | intracellular | 1.2.1.3 | BamMC406_0134 or BamMC406_2328 or BamMC406_5160 or BamMC406_5802 or BamMC406_6123 or MetaCyc_GH38_3450_MONOMER | -
MNXR2755_i: glycerol:NAD+ 2-oxidoreductase | H(+) + NADH(2-) + glycerone <-> NAD(+) + alditol | intracellular | 1.1.1.1, 1.1.1.14, 1.1.1.287, 1.1.1.6, 1.1.99.22 | BamMC406_4666 | -
MNXR2771_i: ATP:glycerol 3-phosphotransferase | H(+) + sn-glycerol 3-phosphate(2-) + ADP <-> ATP + alditol | intracellular | 2.7.1.30 | BamMC406_2603 or MetaCyc_GH38_2674_MONOMER | -
MNXR6857_i: glycerol:NADP+ 2-oxidoreductase (glycerone-forming) | H(+) + glycerone + NADPH <-> NADP(+) + alditol | intracellular | 1.1.1.-, 1.1.1.156 | BamMC406_4666 | -
MNXR2452_i: sn-glycerol-3-phosphate phosphohydrolase | H2O + sn-glycerol 3-phosphate(2-) <-> alditol + phosphate | intracellular | 3.1.3.21 | BamMC406_2603 | -
MNXR26352_i: 1-acylglycerol acylhydrolase | H2O + a monoacylglycerol <-> H(+) + fatty acid anion + alditol | intracellular | 3.1.1.23, 3.1.1.79 | - | -
MNXR32817_i: triacylglycerol acylhydrolase | H2O + a triacylglycerol <-> H(+) + 1,2-diacyl-sn-glycerol + fatty acid anion | intracellular | 3.1.1.3, 3.1.1.34, 3.1.1.79 | BamMC406_3809 or MetaCyc_GH38_3885_MONOMER or MetaCyc_GH38_4814_MONOMER or MetaCyc_GH38_42_MONOMER | -
MNXR26420_i: 1,2-diacyl-sn-glycerol acylhydrolase | H2O + 1,2-diacyl-sn-glycerol <-> H(+) + a monoacylglycerol + fatty acid anion | intracellular | 3.1.1.-, 3.1.1.3, 3.1.1.79 | BamMC406_3809 | -
MNXR59776_i: Phosphatidylglycerol:membrane-derived-oligosaccharide-D-glucose glycerophosphotransferase | Diglucosyl-diacylglycerol + sn-glycerol 3-phosphate(2-) <-> Glycerophosphoglycoglycerolipid + 1,2-diacyl-sn-glycerol | intracellular | 2.7.8.20 | BamMC406_2284 | -
MNXR1417_i: ATP:1,2-diacylglycerol 3-phosphotransferase | H(+) + a 1,2-diacylglycerol-3-phosphate + ADP <-> ATP + 1,2-diacyl-sn-glycerol | intracellular | 2.7.1.107 | BamMC406_2188 or MetaCyc_GH38_2254_MONOMER | -
MNXR4097_i: 1,2-diacyl-sn-glycerol 3-phosphate phosphohydrolase | 1,2-diacyl-sn-glycerol + phosphate <-> a 1,2-diacylglycerol-3-phosphate + H2O | intracellular | 3.1.3.4, 3.1.3.81 | BamMC406_2188 | -
MNXR7806_i: acyl-CoA:1-acyl-sn-glycerol-3-phosphate 2-O-acyltransferase | a 1,2-diacylglycerol-3-phosphate + CoA <-> 1-acyl-sn-glycerol 3-phosphate + acyl-CoA | intracellular | 2.3.1.51 | BamMC406_0759 or BamMC406_2621 | -
MNXR6027_i: acyl-CoA:sn-glycerol-3-phosphate 1-O-acyltransferase | CoA + 1-acyl-sn-glycerol 3-phosphate <-> acyl-CoA + sn-glycerol 3-phosphate(2-) | intracellular | 2.3.1.15 | BamMC406_1000 or BamMC406_2475 or MetaCyc_GH38_1033_MONOMER or MetaCyc_GH38_2545_MONOMER | -
MNXR5828_i: acyl-CoA:1,2-diacyl-sn-glycerol O-acyltransferase | CoA + a triacylglycerol <-> acyl-CoA + 1,2-diacyl-sn-glycerol | intracellular | 2.3.1.20 | BamMC406_3809 | -
MNXR1537_i: ATP:glycerone phosphotransferase | H(+) + ADP + glycerone phosphate <-> ATP + glycerone | intracellular | 2.7.1.29 | BamMC406_5789 | -

Genes: BamMC406_1843, MetaCyc_GH38_1891_MONOMER, BamMC406_3809, MetaCyc_GH38_3885_MONOMER, MetaCyc_GH38_4814_MONOMER, MetaCyc_GH38_42_MONOMER, BamMC406_0759, BamMC406_2621, BamMC406_1000, BamMC406_2475, MetaCyc_GH38_1033_MONOMER, MetaCyc_GH38_2545_MONOMER, BamMC406_5789, BamMC406_2603, MetaCyc_GH38_2674_MONOMER, BamMC406_4666, BamMC406_0134, BamMC406_2328, BamMC406_5160, BamMC406_5802, BamMC406_6123, MetaCyc_GH38_3450_MONOMER, BamMC406_2284, BamMC406_2188, MetaCyc_GH38_2254_MONOMER